EMBL GEMs Beijerinckia mobilis UQM 1969: Glycerophospholipid metabolism
Organism: Beijerinckia mobilis UQM 1969
110 reactions and 18 genes.
The model file names no subsystems; reactions are grouped by the subsystem or pathway that their identifiers have in BiGG, VMH, KEGG or MetaCyc, so a group may be only a fragment of its pathway.

- Dodecanoyl-ACP (n-C12:0ACP) + H+ + Phosphate => Acyl carrier protein + Dodecanoly-phosphate (n-C12:0) in the cytosol. Acyl-(acyl carrier protein):phosphate acyltransferase (C12:0), encoded by WP_051955862.1 or (WP_034996265.1 and WP_051955862.1).
- Dodecanoly-phosphate (n-C12:0) + Glycerol 3-phosphate => 1-dodecanoyl-sn-glycerol 3-phosphate + H+ + Phosphate in the cytosol. Acyl-phosphate:glycerol-3-phosphate acyltransferase (C12:0), encoded by WP_034991908.1.
- 1-dodecanoyl-sn-glycerol 3-phosphate + Dodecanoyl-ACP (n-C12:0ACP) => Acyl carrier protein + 1,2-didodecanoyl-sn-glycerol 3-phosphate in the cytosol. 1-tetradecanoyl-sn-glycerol 3-phosphate O-acyltransferase (n-C12:0) (EC 2.3.1.51), encoded by WP_034999720.1.
- CTP + H+ + 1,2-didodecanoyl-sn-glycerol 3-phosphate => CDP-1,2-didodecanoylglycerol + Diphosphate in the cytosol. CDP-diacylglycerol synthetase (n-C12:0) (EC 2.7.7.41), encoded by WP_084704841.1.
- CDP-1,2-didodecanoylglycerol + Glycerol 3-phosphate => CMP + H+ + Phosphatidylglycerophosphate (didodecanoyl, n-C12:0) in the cytosol. Phosphatidylglycerol synthase (n-C12:0) (EC 2.7.8.5), encoded by WP_034995281.1 or WP_034995356.1.
- Dodecanoly-phosphate (n-C12:0) + H2O => Dodecanoate (n-C12:0) + 2 H+ + Phosphate in the cytosol. Acylphosphatase (C12:0), encoded by WP_034992913.1.
- 2-Acyl-sn-glycero-3-phosphoethanolamine (n-C12:0) + ATP + Dodecanoate (n-C12:0) => AMP + Phosphatidylethanolamine (didodecanoyl, n-C12:0) + Diphosphate in the cytosol. 2-acyl-glycerophospho-ethanolamine acyltransferase (n-C12:0), encoded by WP_034993014.1.
- 2-Acyl-sn-glycero-3-phosphoglycerol (n-C12:0) + ATP + Dodecanoate (n-C12:0) => AMP + Phosphatidylglycerol (didodecanoyl, n-C12:0) + Diphosphate in the cytosol. 2-acyl-glycerophospho-glycerol acyltransferase (n-C12:0), encoded by WP_034993014.1.
- H+ + Myristoyl-ACP (n-C14:0ACP) + Phosphate => Acyl carrier protein + Tetradecanoyl-phosphate (n-C14:0) in the cytosol. Acyl-(acyl carrier protein):phosphate acyltransferase (C14:0), encoded by WP_051955862.1 or (WP_034996265.1 and WP_051955862.1).
- Glycerol 3-phosphate + Tetradecanoyl-phosphate (n-C14:0) => 1-tetradecanoyl-sn-glycerol 3-phosphate + H+ + Phosphate in the cytosol. Acyl-phosphate:glycerol-3-phosphate acyltransferase (C14:0), encoded by WP_034991908.1.
- 1-tetradecanoyl-sn-glycerol 3-phosphate + Myristoyl-ACP (n-C14:0ACP) => Acyl carrier protein + 1,2-ditetradecanoyl-sn-glycerol 3-phosphate in the cytosol. 1-tetradecanoyl-sn-glycerol 3-phosphate O-acyltransferase (n-C14:0) (EC 2.3.1.51), encoded by WP_034999720.1.
- CTP + H+ + 1,2-ditetradecanoyl-sn-glycerol 3-phosphate => CDP-1,2-ditetradecanoylglycerol + Diphosphate in the cytosol. CDP-diacylglycerol synthetase (n-C14:0) (EC 2.7.7.41), encoded by WP_084704841.1.
- CDP-1,2-ditetradecanoylglycerol + Glycerol 3-phosphate => CMP + H+ + Phosphatidylglycerophosphate (ditetradecanoyl, n-C14:0) in the cytosol. Phosphatidylglycerol synthase (n-C14:0), encoded by WP_034995281.1.
- H2O + Tetradecanoyl-phosphate (n-C14:0) => 2 H+ + Phosphate + Tetradecanoate (n-C14:0) in the cytosol. Acylphosphatase (C14:0), encoded by WP_034992913.1.
- 2-Acyl-sn-glycero-3-phosphoethanolamine (n-C14:0) + ATP + Tetradecanoate (n-C14:0) => AMP + Phosphatidylethanolamine (ditetradecanoyl, n-C14:0) + Diphosphate in the cytosol. 2-acyl-glycerophospho-ethanolamine acyltransferase (n-C14:0), encoded by WP_034993014.1.
- 2-Acyl-sn-glycero-3-phosphoglycerol (n-C14:0) + ATP + Tetradecanoate (n-C14:0) => AMP + Phosphatidylglycerol (ditetradecanoyl, n-C14:0) + Diphosphate in the cytosol. 2-acyl-glycerophospho-glycerol acyltransferase (n-C14:0), encoded by WP_034993014.1.
- H+ + Phosphate + Cis-tetradec-7-enoyl-[acyl-carrier protein] (n-C14:1) => Acyl carrier protein + Tetradecanoyl-phosphate (n-C14:1) in the cytosol. Acyl-(acyl carrier protein):phosphate acyltransferase (C14:1), encoded by WP_051955862.1 or (WP_034996265.1 and WP_051955862.1).
- Glycerol 3-phosphate + Tetradecanoyl-phosphate (n-C14:1) => 1-tetradec-7-enoyl-sn-glycerol 3-phosphate + H+ + Phosphate in the cytosol. Acyl-phosphate:glycerol-3-phosphate acyltransferase (C14:1), encoded by WP_034991908.1.
- 1-tetradec-7-enoyl-sn-glycerol 3-phosphate + Cis-tetradec-7-enoyl-[acyl-carrier protein] (n-C14:1) => Acyl carrier protein + 1,2-ditetradec-7-enoyl-sn-glycerol 3-phosphate in the cytosol. 1-tetradec-7-enoyl-sn-glycerol 3-phosphate O-acyltransferase (n-C14:1) (EC 2.3.1.51), encoded by WP_034999720.1.
- CTP + H+ + 1,2-ditetradec-7-enoyl-sn-glycerol 3-phosphate => CDP-1,2-ditetradec-7-enoylglycerol + Diphosphate in the cytosol. CDP-diacylglycerol synthetase (n-C14:1) (EC 2.7.7.41), encoded by WP_084704841.1.
- CDP-1,2-ditetradec-7-enoylglycerol + Glycerol 3-phosphate => CMP + H+ + Phosphatidylglycerophosphate (ditetradec-7-enoyl, n-C14:1) in the cytosol. Phosphatidylglycerol synthase (n-C14:1), encoded by WP_034995281.1.
- H2O + Tetradecanoyl-phosphate (n-C14:1) => 2 H+ + Phosphate + Tetradecenoate (n-C14:1) in the cytosol. Acylphosphatase (C14:1), encoded by WP_034992913.1.
- 2-Acyl-sn-glycero-3-phosphoethanolamine (n-C14:1) + ATP + Tetradecenoate (n-C14:1) => AMP + Phosphatidylethanolamine (ditetradec-7-enoyl, n-C14:1) + Diphosphate in the cytosol. 2-acyl-glycerophospho-ethanolamine acyltransferase (n-C14:1), encoded by WP_034993014.1.
- 2-Acyl-sn-glycero-3-phosphoglycerol (n-C14:1) + ATP + Tetradecenoate (n-C14:1) => AMP + Phosphatidylglycerol (ditetradec-7-enoyl, n-C14:1) + Diphosphate in the cytosol. 2-acyl-glycerophospho-glycerol acyltransferase (n-C14:1), encoded by WP_034993014.1.
- H+ + Palmitoyl-ACP (n-C16:0ACP) + Phosphate => Acyl carrier protein + Hexadecanoyl-phosphate (n-C16:0) in the cytosol. Acyl-(acyl carrier protein):phosphate acyltransferase (C16:0), encoded by WP_051955862.1 or (WP_034996265.1 and WP_051955862.1).
- Glycerol 3-phosphate + Hexadecanoyl-phosphate (n-C16:0) => 1-hexadecanoyl-sn-glycerol 3-phosphate + H+ + Phosphate in the cytosol. Acyl-phosphate:glycerol-3-phosphate acyltransferase (C16:0), encoded by WP_034991908.1.
- 1-hexadecanoyl-sn-glycerol 3-phosphate + Palmitoyl-ACP (n-C16:0ACP) => Acyl carrier protein + 1,2-dihexadecanoyl-sn-glycerol 3-phosphate in the cytosol. 1-hexadecanoyl-sn-glycerol 3-phosphate O-acyltransferase (n-C16:0) (EC 2.3.1.51), encoded by WP_034999720.1.
- CTP + H+ + 1,2-dihexadecanoyl-sn-glycerol 3-phosphate => CDP-1,2-dihexadecanoylglycerol + Diphosphate in the cytosol. CDP-diacylglycerol synthetase (n-C16:0) (EC 2.7.7.41), encoded by WP_084704841.1.
- CDP-1,2-dihexadecanoylglycerol + Myo-Inositol => CMP + H+ + Phosphatidyl 1D myo inositol in the cytosol. CDPPT160, no gene assigned.
- CDP-1,2-dihexadecanoylglycerol + Glycerol 3-phosphate => CMP + H+ + Phosphatidylglycerophosphate (dihexadecanoyl, n-C16:0) in the cytosol. Phosphatidylglycerol synthase (n-C16:0) (EC 2.7.8.5), encoded by WP_034995281.1 or WP_034995356.1.
- CDP-1,2-dihexadecanoylglycerol + L-Serine => CMP + H+ + Phosphatidylserine (dihexadecanoyl, n-C16:0) in the cytosol. Phosphatidylserine syntase (n-C16:0) (EC 2.7.8.8), encoded by WP_051955795.1.
- H+ + Phosphatidylserine (dihexadecanoyl, n-C16:0) => CO2 + Phosphatidylethanolamine (dihexadecanoyl, n-C16:0) in the cytosol. Phosphatidylserine decarboxylase (n-C16:0) (EC 4.1.1.65), encoded by WP_034994828.1.
- H2O + 1,2-dihexadecanoyl-sn-glycerol 3-phosphate => 1,2-Diacyl-sn-glycerol (dihexadecanoyl, n-C16:0) + Phosphate in the cytosol. Phosphatidate phosphatase (n-C16:0) (EC 3.1.3.4), encoded by WP_034991896.1.
- 1,2-Diacyl-sn-glycerol (dihexadecanoyl, n-C16:0) + ATP => ADP + H+ + 1,2-dihexadecanoyl-sn-glycerol 3-phosphate in the cytosol. Diacylglycerol kinase (n-C16:0) (EC 2.7.1.107), encoded by WP_034996459.1.
- H2O + Hexadecanoyl-phosphate (n-C16:0) => 2 H+ + Hexadecanoate (n-C16:0) + Phosphate in the cytosol. Acylphosphatase (C16:0), encoded by WP_034992913.1.
- 2-Acyl-sn-glycero-3-phosphoethanolamine (n-C16:0) + ATP + Hexadecanoate (n-C16:0) => AMP + Phosphatidylethanolamine (dihexadecanoyl, n-C16:0) + Diphosphate in the cytosol. 2-acyl-glycerophospho-ethanolamine acyltransferase (n-C16:0) (EC 2.3.1.40), encoded by WP_034993014.1.
- 2-Acyl-sn-glycero-3-phosphoglycerol (n-C16:0) + ATP + Hexadecanoate (n-C16:0) => AMP + Phosphatidylglycerol (dihexadecanoyl, n-C16:0) + Diphosphate in the cytosol. 2-acyl-glycerophospho-glycerol acyltransferase (n-C16:0), encoded by WP_034993014.1.
- H+ + Cis-hexadec-9-enoyl-[acyl-carrier protein] (n-C16:1) + Phosphate => Acyl carrier protein + Hexadecanoyl-phosphate (n-C16:1) in the cytosol. Acyl-(acyl carrier protein):phosphate acyltransferase (C16:1), encoded by WP_051955862.1 or (WP_034996265.1 and WP_051955862.1).
- Glycerol 3-phosphate + Hexadecanoyl-phosphate (n-C16:1) => 1-hexadec-9-enoyl-sn-glycerol 3-phosphate + H+ + Phosphate in the cytosol. Acyl-phosphate:glycerol-3-phosphate acyltransferase (C16:1), encoded by WP_034991908.1.
- 1-hexadec-9-enoyl-sn-glycerol 3-phosphate + Cis-hexadec-9-enoyl-[acyl-carrier protein] (n-C16:1) => Acyl carrier protein + 1,2-dihexadec-9-enoyl-sn-glycerol 3-phosphate in the cytosol. 1-hexadec-7-enoyl-sn-glycerol 3-phosphate O-acyltransferase (n-C16:1) (EC 2.3.1.51), encoded by WP_034999720.1.
- CTP + H+ + 1,2-dihexadec-9-enoyl-sn-glycerol 3-phosphate => CDP-1,2-dihexadec-9-enoylglycerol + Diphosphate in the cytosol. CDP-diacylglycerol synthetase (n-C16:1) (EC 2.7.7.41), encoded by WP_084704841.1.
- CDP-1,2-dihexadec-9-enoylglycerol + Glycerol 3-phosphate => CMP + H+ + Phosphatidylglycerophosphate (dihexadec-9-enoyl, n-C16:1) in the cytosol. Phosphatidylglycerol synthase (n-C16:1) (EC 2.7.8.5), encoded by WP_034995281.1 or WP_034995356.1.
- H2O + Hexadecanoyl-phosphate (n-C16:1) => 2 H+ + Hexadecenoate (n-C16:1) + Phosphate in the cytosol. Acylphosphatase (C16:1), encoded by WP_034992913.1.
- 2-Acyl-sn-glycero-3-phosphoethanolamine (n-C16:1) + ATP + Hexadecenoate (n-C16:1) => AMP + Phosphatidylethanolamine (dihexadec-9enoyl, n-C16:1) + Diphosphate in the cytosol. 2-acyl-glycerophospho-ethanolamine acyltransferase (n-C16:1), encoded by WP_034993014.1.
- 2-Acyl-sn-glycero-3-phosphoglycerol (n-C16:1) + ATP + Hexadecenoate (n-C16:1) => AMP + Phosphatidylglycerol (dihexadec-9-enoyl, n-C16:1) + Diphosphate in the cytosol. 2-acyl-glycerophospho-glycerol acyltransferase (n-C16:1), encoded by WP_034993014.1.
- H+ + Octadecanoyl-ACP (n-C18:0ACP) + Phosphate => Acyl carrier protein + Octadecanoyl-phosphate (n-C18:0) in the cytosol. Acyl-(acyl carrier protein):phosphate acyltransferase (C18:0), encoded by WP_051955862.1 or (WP_034996265.1 and WP_051955862.1).
- Glycerol 3-phosphate + Octadecanoyl-phosphate (n-C18:0) => 1-octadecanoyl-sn-glycerol 3-phosphate + H+ + Phosphate in the cytosol. Acyl-phosphate:glycerol-3-phosphate acyltransferase (C18:0), encoded by WP_034991908.1.
- 1-octadecanoyl-sn-glycerol 3-phosphate + Octadecanoyl-ACP (n-C18:0ACP) => Acyl carrier protein + 1,2-dioctadecanoyl-sn-glycerol 3-phosphate in the cytosol. 1-octadecanoyl-sn-glycerol 3-phosphate O-acyltransferase (n-C18:0) (EC 2.3.1.51), encoded by WP_034999720.1.
- CTP + H+ + 1,2-dioctadecanoyl-sn-glycerol 3-phosphate => CDP-1,2-dioctadecanoylglycerol + Diphosphate in the cytosol. CDP-diacylglycerol synthetase (n-C18:0) (EC 2.7.7.41), encoded by WP_084704841.1.
- CDP-1,2-dioctadecanoylglycerol + Glycerol 3-phosphate => CMP + H+ + Phosphatidylglycerophosphate (dioctadecanoyl, n-C18:0) in the cytosol. Phosphatidylglycerol synthase (n-C18:0) (EC 2.7.8.5), encoded by WP_034995281.1 or WP_034995356.1.
- CDP-1,2-dioctadecanoylglycerol + L-Serine => CMP + H+ + Phosphatidylserine (dioctadecanoyl, n-C18:0) in the cytosol. Phosphatidylserine syntase (n-C18:0) (EC 2.7.8.8), encoded by WP_051955795.1.
- H+ + Phosphatidylserine (dioctadecanoyl, n-C18:0) => CO2 + Phosphatidylethanolamine (dioctadecanoyl, n-C18:0) in the cytosol. Phosphatidylserine decarboxylase (n-C18:0) (EC 4.1.1.65), encoded by WP_034994828.1.
- H2O + Octadecanoyl-phosphate (n-C18:0) => 2 H+ + Octadecanoate (n-C18:0) + Phosphate in the cytosol. Acylphosphatase (C18:0), encoded by WP_034992913.1.
- 2-Acyl-sn-glycero-3-phosphoethanolamine (n-C18:0) + ATP + Octadecanoate (n-C18:0) => AMP + Phosphatidylethanolamine (dioctadecanoyl, n-C18:0) + Diphosphate in the cytosol. 2-acyl-glycerophospho-ethanolamine acyltransferase (n-C18:0) (EC 2.3.1.40), encoded by WP_034993014.1.
- 2-Acyl-sn-glycero-3-phosphoglycerol (n-C18:0) + ATP + Octadecanoate (n-C18:0) => AMP + Phosphatidylglycerol (dioctadecanoyl, n-C18:0) + Diphosphate in the cytosol. 2-acyl-glycerophospho-glycerol acyltransferase (n-C18:0), encoded by WP_034993014.1.
- H+ + Cis-octadec-11-enoyl-[acyl-carrier protein] (n-C18:1) + Phosphate => Acyl carrier protein + Octadecanoyl-phosphate (n-C18:1) in the cytosol. Acyl-(acyl carrier protein):phosphate acyltransferase (C18:1), encoded by WP_051955862.1 or (WP_034996265.1 and WP_051955862.1).
- Glycerol 3-phosphate + Octadecanoyl-phosphate (n-C18:1) => 1-octadec-11-enoyl-sn-glycerol 3-phosphate + H+ + Phosphate in the cytosol. Acyl-phosphate:glycerol-3-phosphate acyltransferase (C18:1), encoded by WP_034991908.1.
- 1-octadec-11-enoyl-sn-glycerol 3-phosphate + Cis-octadec-11-enoyl-[acyl-carrier protein] (n-C18:1) => Acyl carrier protein + 1,2-dioctadec-11-enoyl-sn-glycerol 3-phosphate in the cytosol. 1-octadec-7-enoyl-sn-glycerol 3-phosphate O-acyltransferase (n-C18:1) (EC 2.3.1.51), encoded by WP_034999720.1.
- CTP + H+ + 1,2-dioctadec-11-enoyl-sn-glycerol 3-phosphate => CDP-1,2-dioctadec-11-enoylglycerol + Diphosphate in the cytosol. CDP-diacylglycerol synthetase (n-C18:1) (EC 2.7.7.41), encoded by WP_084704841.1.
- CDP-1,2-dioctadec-11-enoylglycerol + Glycerol 3-phosphate => CMP + H+ + Phosphatidylglycerophosphate (dioctadec-11-enoyl, n-C18:1) in the cytosol. Phosphatidylglycerol synthase (n-C18:1) (EC 2.7.8.5), encoded by WP_034995281.1 or WP_034995356.1.
- H2O + Octadecanoyl-phosphate (n-C18:1) => 2 H+ + Octadecenoate (n-C18:1) + Phosphate in the cytosol. Acylphosphatase (C18:1), encoded by WP_034992913.1.
- 2-Acyl-sn-glycero-3-phosphoethanolamine (n-C18:1) + ATP + Octadecenoate (n-C18:1) => AMP + Phosphatidylethanolamine (dioctadec-11-enoyl, n-C18:1) + Diphosphate in the cytosol. 2-acyl-glycerophospho-ethanolamine acyltransferase (n-C18:1), encoded by WP_034993014.1.
- 2-Acyl-sn-glycero-3-phosphoglycerol (n-C18:1) + ATP + Octadecenoate (n-C18:1) => AMP + Phosphatidylglycerol (dioctadec-11-enoyl, n-C18:1) + Diphosphate in the cytosol. 2-acyl-glycerophospho-glycerol acyltransferase (n-C18:1), encoded by WP_034993014.1.
- 1,2-Diacyl-sn-glycerol (didodecanoyl, n-C12:0) + ATP => ADP + H+ + 1,2-didodecanoyl-sn-glycerol 3-phosphate in the cytosol. Diacylglycerol kinase (n-C12:0), encoded by WP_034996459.1.
- 1,2-Diacyl-sn-glycerol (ditetradecanoyl, n-C14:0) + ATP => ADP + H+ + 1,2-ditetradecanoyl-sn-glycerol 3-phosphate in the cytosol. Diacylglycerol kinase (n-C14:0), encoded by WP_034996459.1.
- 1,2-Diacyl-sn-glycerol (ditetradec-7-enoyl, n-C14:1) + ATP => ADP + H+ + 1,2-ditetradec-7-enoyl-sn-glycerol 3-phosphate in the cytosol. Diacylglycerol kinase (n-C14:1), encoded by WP_034996459.1.
- 1,2-Diacyl-sn-glycerol (dihexadec-9-enoyl, n-C16:1) + ATP => ADP + H+ + 1,2-dihexadec-9-enoyl-sn-glycerol 3-phosphate in the cytosol. Diacylglycerol kinase (n-C16:1), encoded by WP_034996459.1.
- 1,2-Diacyl-sn-glycerol (dioctadecanoyl, n-C18:0) + ATP => ADP + H+ + 1,2-dioctadecanoyl-sn-glycerol 3-phosphate in the cytosol. Diacylglycerol kinase (n-C18:0), encoded by WP_034996459.1.
- 1,2-Diacyl-sn-glycerol (dioctadec-11-enoyl, n-C18:1) + ATP => ADP + H+ + 1,2-dioctadec-11-enoyl-sn-glycerol 3-phosphate in the cytosol. Diacylglycerol kinase (n-C18:1), encoded by WP_034996459.1.
- 2-hexadecanoyl-sn-glycerol 3-phosphate + H2O => Glycerol 3-phosphate + 2 H+ + Hexadecanoate (n-C16:0) in the cytosol. Lysophospholipase L2 (2-acylglycerophosphotidate, n-C16:0) (EC 3.1.1.5), encoded by WP_084704830.1.
- Glycerol 3-phosphate + NAD+ <=> Dihydroxyacetone phosphate + H+ + NADH in the cytosol. Glycerol-3-phosphate dehydrogenase (NAD) (EC 1.1.1.94), encoded by WP_034991844.1 or WP_034997918.1.
- 2-Acyl-sn-glycero-3-phosphoethanolamine (n-C16:0) + H2O => Sn-Glycero-3-phosphoethanolamine + H+ + Hexadecanoate (n-C16:0) in the cytosol. Lysophospholipase L2 (2-acylglycerophosphoethanolamine, n-C16:0) (EC 3.1.1.5), encoded by WP_084704830.1.
- Sn-Glycero-3-phosphoethanolamine + H2O => Ethanolamine + Glycerol 3-phosphate + H+ in the cytosol. Glycerophosphodiester phosphodiesterase (Glycerophosphoethanolamine) (EC 3.1.4.46), encoded by WP_034994260.1 or WP_034996802.1.
- 2-Acyl-sn-glycero-3-phosphoethanolamine (n-C18:0) + H2O => Sn-Glycero-3-phosphoethanolamine + H+ + Octadecanoate (n-C18:0) in the cytosol. Lysophospholipase L2 (2-acylglycerophosphoethanolamine, n-C18:0) (EC 3.1.1.5), encoded by WP_084704830.1.
- 2-Acyl-sn-glycero-3-phosphoglycerol (n-C12:0) + H2O => Dodecanoate (n-C12:0) + Glycerophosphoglycerol + H+ in the cytosol. Lysophospholipase L2 (2-acylglycerophosphoglycerol, n-C12:0), encoded by WP_084704830.1.
- Glycerophosphoglycerol + H2O => Glycerol + Glycerol 3-phosphate + H+ in the cytosol. Glycerophosphodiester phosphodiesterase (Glycerophosphoglycerol) (EC 3.1.4.46), encoded by WP_034996802.1.
- 2-Acyl-sn-glycero-3-phosphoglycerol (n-C14:0) + H2O => Glycerophosphoglycerol + H+ + Tetradecanoate (n-C14:0) in the cytosol. Lysophospholipase L2 (2-acylglycerophosphoglycerol, n-C14:0), encoded by WP_084704830.1.
- 2-Acyl-sn-glycero-3-phosphoglycerol (n-C14:1) + H2O => Glycerophosphoglycerol + H+ + Tetradecenoate (n-C14:1) in the cytosol. Lysophospholipase L2 (2-acylglycerophosphoglycerol, n-C14:1), encoded by WP_084704830.1.
- 2-Acyl-sn-glycero-3-phosphoglycerol (n-C16:0) + H2O => Glycerophosphoglycerol + H+ + Hexadecanoate (n-C16:0) in the cytosol. Lysophospholipase L2 (2-acylglycerophosphoglycerol, n-C16:0), encoded by WP_084704830.1.
- 2-Acyl-sn-glycero-3-phosphoglycerol (n-C16:1) + H2O => Glycerophosphoglycerol + H+ + Hexadecenoate (n-C16:1) in the cytosol. Lysophospholipase L2 (2-acylglycerophosphoglycerol, n-C16:1), encoded by WP_084704830.1.
- 2-Acyl-sn-glycero-3-phosphoglycerol (n-C18:0) + H2O => Glycerophosphoglycerol + H+ + Octadecanoate (n-C18:0) in the cytosol. Lysophospholipase L2 (2-acylglycerophosphoglycerol, n-C18:0), encoded by WP_084704830.1.
- 2-Acyl-sn-glycero-3-phosphoglycerol (n-C18:1) + H2O => Glycerophosphoglycerol + H+ + Octadecenoate (n-C18:1) in the cytosol. Lysophospholipase L2 (2-acylglycerophosphoglycerol, n-C18:1), encoded by WP_084704830.1.
- H2O + 1,2-didodecanoyl-sn-glycerol 3-phosphate => 1,2-Diacyl-sn-glycerol (didodecanoyl, n-C12:0) + Phosphate in the periplasm. Phosphatidate phosphatase (periplasmic, n-C12:0), no gene assigned.
- H2O + 1,2-ditetradecanoyl-sn-glycerol 3-phosphate => 1,2-Diacyl-sn-glycerol (ditetradecanoyl, n-C14:0) + Phosphate in the periplasm. Phosphatidate phosphatase (periplasmic, n-C14:0), no gene assigned.
- H2O + 1,2-ditetradec-7-enoyl-sn-glycerol 3-phosphate => 1,2-Diacyl-sn-glycerol (ditetradec-7-enoyl, n-C14:1) + Phosphate in the periplasm. Phosphatidate phosphatase (periplasmic, n-C14:1), no gene assigned.
- H2O + 1,2-dihexadec-9-enoyl-sn-glycerol 3-phosphate => 1,2-Diacyl-sn-glycerol (dihexadec-9-enoyl, n-C16:1) + Phosphate in the periplasm. Phosphatidate phosphatase (periplasmic, n-C16:1), no gene assigned.
- H2O + 1,2-dioctadecanoyl-sn-glycerol 3-phosphate => 1,2-Diacyl-sn-glycerol (dioctadecanoyl, n-C18:0) + Phosphate in the periplasm. Phosphatidate phosphatase (periplasmic, n-C18:0), no gene assigned.
- H2O + 1,2-dioctadec-11-enoyl-sn-glycerol 3-phosphate => 1,2-Diacyl-sn-glycerol (dioctadec-11-enoyl, n-C18:1) + Phosphate in the periplasm. Phosphatidate phosphatase (periplasmic, n-C18:1), no gene assigned.
- H2O + Phosphatidylglycerophosphate (didodecanoyl, n-C12:0) => Phosphatidylglycerol (didodecanoyl, n-C12:0) + Phosphate in the periplasm. Phosphatidylglycerol phosphate phosphatase (periplasm, n-C14:0) (EC 3.1.3.27), no gene assigned.
- H2O + Phosphatidylglycerol (didodecanoyl, n-C12:0) => 2-Acyl-sn-glycero-3-phosphoglycerol (n-C12:0) + Dodecanoate (n-C12:0) + H+ in the periplasm. Phospholipase A1 (phosphatidylglycerol, n-C12:0) (periplasm), no gene assigned.
- H2O + Phosphatidylglycerophosphate (ditetradecanoyl, n-C14:0) => Phosphatidylglycerol (ditetradecanoyl, n-C14:0) + Phosphate in the periplasm. Phosphatidylglycerol phosphate phosphatase (periplasm, n-C14:0), no gene assigned.
- H2O + Phosphatidylglycerol (ditetradecanoyl, n-C14:0) => 2-Acyl-sn-glycero-3-phosphoglycerol (n-C14:0) + H+ + Tetradecanoate (n-C14:0) in the periplasm. Phospholipase A1 (phosphatidylglycerol, n-C14:0) (periplasm), no gene assigned.
- H2O + Phosphatidylglycerophosphate (ditetradec-7-enoyl, n-C14:1) => Phosphatidylglycerol (ditetradec-7-enoyl, n-C14:1) + Phosphate in the periplasm. Phosphatidylglycerol phosphate phosphatase (periplasm, n-C14:1), no gene assigned.
- H2O + Phosphatidylglycerol (ditetradec-7-enoyl, n-C14:1) => 2-Acyl-sn-glycero-3-phosphoglycerol (n-C14:1) + H+ + Tetradecenoate (n-C14:1) in the periplasm. Phospholipase A1 (phosphatidylglycerol, n-C14:1) (periplasm), no gene assigned.
- H2O + Phosphatidylglycerophosphate (dihexadecanoyl, n-C16:0) => Phosphatidylglycerol (dihexadecanoyl, n-C16:0) + Phosphate in the periplasm. Phosphatidylglycerol phosphate phosphatase (periplasm, n-C16:0) (EC 3.1.3.27), no gene assigned.
- H2O + Phosphatidylglycerol (dihexadecanoyl, n-C16:0) => 2-Acyl-sn-glycero-3-phosphoglycerol (n-C16:0) + H+ + Hexadecanoate (n-C16:0) in the periplasm. Phospholipase A1 (phosphatidylglycerol, n-C16:0) (periplasm), no gene assigned.
- H2O + Phosphatidylglycerophosphate (dihexadec-9-enoyl, n-C16:1) => Phosphatidylglycerol (dihexadec-9-enoyl, n-C16:1) + Phosphate in the periplasm. Phosphatidylglycerol phosphate phosphatase (periplasm, n-C16:1) (EC 3.1.3.27), no gene assigned.
- H2O + Phosphatidylglycerol (dihexadec-9-enoyl, n-C16:1) => 2-Acyl-sn-glycero-3-phosphoglycerol (n-C16:1) + H+ + Hexadecenoate (n-C16:1) in the periplasm. Phospholipase A1 (phosphatidylglycerol, n-C16:1) (periplasm), no gene assigned.
- H2O + Phosphatidylglycerophosphate (dioctadecanoyl, n-C18:0) => Phosphatidylglycerol (dioctadecanoyl, n-C18:0) + Phosphate in the periplasm. Phosphatidylglycerol phosphate phosphatase (periplasm, n-C18:0) (EC 3.1.3.27), no gene assigned.
- H2O + Phosphatidylglycerol (dioctadecanoyl, n-C18:0) => 2-Acyl-sn-glycero-3-phosphoglycerol (n-C18:0) + H+ + Octadecanoate (n-C18:0) in the periplasm. Phospholipase A1 (phosphatidylglycerol, n-C18:0) (periplasm), no gene assigned.
- H2O + Phosphatidylglycerophosphate (dioctadec-11-enoyl, n-C18:1) => Phosphatidylglycerol (dioctadec-11-enoyl, n-C18:1) + Phosphate in the periplasm. Phosphatidylglycerol phosphate phosphatase (periplasm, n-C18:1) (EC 3.1.3.27), no gene assigned.
- H2O + Phosphatidylglycerol (dioctadec-11-enoyl, n-C18:1) => 2-Acyl-sn-glycero-3-phosphoglycerol (n-C18:1) + H+ + Octadecenoate (n-C18:1) in the periplasm. Phospholipase A1 (phosphatidylglycerol, n-C18:1) (periplasm), no gene assigned.
- H2O + 1,2-dihexadecanoyl-sn-glycerol 3-phosphate => 2-hexadecanoyl-sn-glycerol 3-phosphate + Hexadecanoate (n-C16:0) in the periplasm. Phospholipase A1 (phosphatidate, n-C16:0) (periplasm) (EC 3.1.1.32), no gene assigned.
- H2O + Phosphatidylethanolamine (didodecanoyl, n-C12:0) => 2-Acyl-sn-glycero-3-phosphoethanolamine (n-C12:0) + Dodecanoate (n-C12:0) + H+ in the periplasm. Phospholipase A1 (phosphatidylethanolamine, n-C12:0) (periplasm), no gene assigned.
- H2O + Phosphatidylethanolamine (ditetradecanoyl, n-C14:0) => 2-Acyl-sn-glycero-3-phosphoethanolamine (n-C14:0) + H+ + Tetradecanoate (n-C14:0) in the periplasm. Phospholipase A1 (phosphatidylethanolamine, n-C14:0) (periplasm), no gene assigned.
- H2O + Phosphatidylethanolamine (ditetradec-7-enoyl, n-C14:1) => 2-Acyl-sn-glycero-3-phosphoethanolamine (n-C14:1) + H+ + Tetradecenoate (n-C14:1) in the periplasm. Phospholipase A1 (phosphatidylethanolamine, n-C14:1) (periplasm), no gene assigned.
- H2O + Phosphatidylethanolamine (dihexadecanoyl, n-C16:0) => 2-Acyl-sn-glycero-3-phosphoethanolamine (n-C16:0) + H+ + Hexadecanoate (n-C16:0) in the periplasm. Phospholipase A1 (phosphatidylethanolamine, n-C16:0) (periplasm) (EC 3.1.1.32), no gene assigned.
- H2O + Phosphatidylethanolamine (dihexadec-9enoyl, n-C16:1) => 2-Acyl-sn-glycero-3-phosphoethanolamine (n-C16:1) + H+ + Hexadecenoate (n-C16:1) in the periplasm. Phospholipase A1 (phosphatidylethanolamine, n-C16:1) (periplasm), no gene assigned.
- H2O + Phosphatidylethanolamine (dioctadecanoyl, n-C18:0) => 2-Acyl-sn-glycero-3-phosphoethanolamine (n-C18:0) + H+ + Octadecanoate (n-C18:0) in the periplasm. Phospholipase A1 (phosphatidylethanolamine, n-C18:0) (periplasm) (EC 3.1.1.32), no gene assigned.
- H2O + Phosphatidylethanolamine (dioctadec-11-enoyl, n-C18:1) => 2-Acyl-sn-glycero-3-phosphoethanolamine (n-C18:1) + H+ + Octadecenoate (n-C18:1) in the periplasm. Phospholipase A1 (phosphatidylethanolamine, n-C18:1) (periplasm), no gene assigned.

Genes: WP_034993014.1, WP_051955862.1, WP_034996265.1, WP_034999720.1, WP_034991908.1, WP_034992913.1, WP_034996459.1, WP_084704841.1, WP_034991844.1, WP_034997918.1, WP_034994260.1, WP_034996802.1, WP_084704830.1, WP_034991896.1, WP_034995281.1, WP_034995356.1, WP_034994828.1, WP_051955795.1